# Mismatch repair - Candidatus Vallotiella adelgis
KEGG pathway vcv03430
Organism: Candidatus Vallotiella adelgis (Prokaryotes > Bacteria > Betaproteobacteria > Vallotiella)
Projected from a reference pathway through KEGG orthologs, so not all of it need apply to this organism.
Class: Genetic Information Processing > Replication and repair

## Genes
uvrD (GJV44_00233): DNA helicase II [K03657; EC 5.6.2.4]
xseA (GJV44_00384): Exodeoxyribonuclease 7 large subunit [K03601; EC 3.1.11.6]
xseB (GJV44_00228): Exodeoxyribonuclease 7 small subunit [K03602; EC 3.1.11.6]
recJ (GJV44_00584): Single-stranded-DNA-specific exonuclease RecJ [K07462; EC 3.1.-.-]
ssb (GJV44_00802): Single-stranded DNA-binding protein [K03111]
dnaE (GJV44_00679): DNA polymerase III subunit alpha [K02337; EC 2.7.7.7]
dnaN (GJV44_00003): Beta sliding clamp [K02338; EC 2.7.7.7]
dnaX (GJV44_00186): DNA polymerase III subunit gamma/tau [K02343; EC 2.7.7.7]
holA (GJV44_00425): DNA polymerase III subunit delta [K02340; EC 2.7.7.7]
holB (GJV44_00098): DNA polymerase III subunit delta' [K02341; EC 2.7.7.7]
dnaQ (GJV44_00252): DNA polymerase III subunit epsilon [K02342; EC 2.7.7.7]
holC (GJV44_00358): DNA polymerase III subunit chi [K02339; EC 2.7.7.7]
ligA (GJV44_00120): DNA ligase [K01972; EC 6.5.1.2]
